Organism: Draconibacterium halophilum. Proteins placed by automatic annotation (unreviewed entries).

Sub-pathway: acetyl-CoA from acetate
Step 1 of 2: acetate kinase (EC 2.7.2.1). Genes: ackA (G0Q07_06085, A0A6C0RAA4)
  acetate + ATP = acetyl phosphate + ADP [RHEA:11352]
Step 2 of 2: phosphate acetyltransferase (EC 2.3.1.8). Genes: pta (G0Q07_06080, A0A6C0RB57)
  acetyl-CoA + phosphate = acetyl phosphate + CoA [RHEA:19521]

Pathway: acetyl-CoA biosynthesis (metabolic intermediate biosynthesis) in Draconibacterium halophilum.
